L-lysine biosynthesis via DAP pathway in Flavobacterium xueshanense

Class: Amino-acid biosynthesis. Proteins placed by automatic annotation (unreviewed entries).

Sub-pathway: (S)-tetrahydrodipicolinate from L-aspartate
Step 1 of 4: aspartate kinase (EC 2.7.2.4). Genes: SAMN04488131_101439 (A0A1I1ZVQ4)
  L-aspartate + ATP = 4-phospho-L-aspartate + ADP [RHEA:23776]
Step 1 of 4: aspartate kinase (EC 2.7.2.4); homoserine dehydrogenase (EC 1.1.1.3). Genes: SAMN04488131_10561 (A0A1I2E4B9), SAMN04488131_10684 (A0A1I2EQM2)
  L-aspartate + ATP = 4-phospho-L-aspartate + ADP [RHEA:23776]
  L-homoserine + NAD(+) = L-aspartate 4-semialdehyde + NADH + H(+) [RHEA:15757]
  L-homoserine + NADP(+) = L-aspartate 4-semialdehyde + NADPH + H(+) [RHEA:15761]
Step 2 of 4: aspartate-semialdehyde dehydrogenase (EC 1.2.1.11). Genes: asd (SAMN04488131_10270, A0A1I2AQH3)
  L-aspartate 4-semialdehyde + phosphate + NADP(+) = 4-phospho-L-aspartate + NADPH + H(+) [RHEA:24284]
Step 3 of 4: 4-hydroxy-tetrahydrodipicolinate synthase (EC 4.3.3.7). Genes: dapA (SAMN04488131_10639, A0A1I2EMG0)
  L-aspartate 4-semialdehyde + pyruvate = (2S,4S)-4-hydroxy-2,3,4,5-tetrahydrodipicolinate + H2O + H(+) [RHEA:34171]
Step 4 of 4: 4-hydroxy-tetrahydrodipicolinate reductase (EC 1.17.1.8). Genes: dapB (SAMN04488131_10422, A0A1I2DCE2)
  (S)-2,3,4,5-tetrahydrodipicolinate + NAD(+) + H2O = (2S,4S)-4-hydroxy-2,3,4,5-tetrahydrodipicolinate + NADH + H(+) [RHEA:35323]
  (S)-2,3,4,5-tetrahydrodipicolinate + NADP(+) + H2O = (2S,4S)-4-hydroxy-2,3,4,5-tetrahydrodipicolinate + NADPH + H(+) [RHEA:35331]

Sub-pathway: DL-2,6-diaminopimelate from LL-2,6-diaminopimelate
Step 1 of 1: diaminopimelate epimerase (EC 5.1.1.7). Genes: dapF (SAMN04488131_104167, A0A1I2DRT7)
  (2S,6S)-2,6-diaminopimelate = meso-2,6-diaminopimelate [RHEA:15393]

Sub-pathway: L-lysine from DL-2,6-diaminopimelate
Step 1 of 1: diaminopimelate decarboxylase (EC 4.1.1.20). Genes: lysA (SAMN04488131_11860, A0A1I2IAC6)
  meso-2,6-diaminopimelate + H(+) = L-lysine + CO2 [RHEA:15101]
